One subsystem of Gut microbiome atlas model msp_1037, a genome-scale metabolic model of unclassified Clostridiales 2 (metagenomic species pangenome msp_1037): 78 reactions.
The model file names no subsystems; reactions are grouped by the subsystem or pathway that their identifiers have in BiGG, VMH, KEGG or MetaCyc, so a group may be only a fragment of its pathway.

reaction | equation | compartment | EC | gene rule | PMID
ATP phosphohydrolase (protein-secreting) | H2O + ATP -> ADP + Phosphate + H+ | cytosol | 3.6.1.3, 3.6.1.5, 3.6.1.8, 3.6.1.15, 3.6.3.1, 3.6.3.2, 3.6.3.3, 3.6.3.4, 3.6.3.5, 3.6.3.6, 3.6.3.7, 3.6.3.8, 3.6.3.9, 3.6.3.10, 3.6.3.11, 3.6.3.12, 3.6.3.14, 3.6.3.15, 3.6.3.16, 3.6.3.17, 3.6.3.18, 3.6.3.19, 3.6.3.20, 3.6.3.21, 3.6.3.22, 3.6.3.23, 3.6.3.24, 3.6.3.25, 3.6.3.26, 3.6.3.27, 3.6.3.28, 3.6.3.29, 3.6.3.30, 3.6.3.31, 3.6.3.32, 3.6.3.33, 3.6.3.34, 3.6.3.35, 3.6.3.36, 3.6.3.37, 3.6.3.38, 3.6.3.39, 3.6.3.40, 3.6.3.41, 3.6.3.42, 3.6.3.43, 3.6.3.44, 3.6.3.46, 3.6.3.47, 3.6.3.48, 3.6.3.49, 3.6.3.50, 3.6.3.51, 3.6.3.52, 3.6.3.53, 3.6.4.1, 3.6.4.2, 3.6.4.3, 3.6.4.4, 3.6.4.5, 3.6.4.6, 3.6.4.7, 3.6.4.8, 3.6.4.9, 3.6.4.10, 3.6.4.11, 3.6.1.- | - | -
ATP pyrophosphohydrolase | H2O + ATP -> PPi + AMP | cytosol | 3.6.1.8 | - | -
ATP pyrophosphate-lyase (cyclizing) | ATP -> PPi + cAMP | cytosol | 4.6.1.1 | - | -
Adenosine 3',5'-phosphate 5'-nucleotidohydrolase | H2O + cAMP -> AMP | cytosol | 3.1.4.17 | - | -
ATP:AMP phosphotransferase | ATP + AMP <-> 2 ADP | cytosol | 2.7.4.3 | - | -
ATP:carbamate phosphotransferase | ATP + CO2 + NH3 <-> ADP + H+ + Carbamoylphosphate | cytosol | 2.7.2.2 | - | -
AMP phosphoribohydrolase | H2O + AMP <-> ribose-5-phosphate + Adenine | cytosol | 3.2.2.4 | - | -
AMP:pyrophosphate phosphoribosyltransferase | PRPP + Adenine -> PPi + AMP | cytosol | 2.4.2.7, 2.4.2.8 | - | -
Adenine aminohydrolase | H2O + H+ + Adenine -> NH3 + HYXN | cytosol | 3.5.4.2 | - | -
IMP:pyrophosphate phosphoribosyltransferase | PRPP + HYXN -> PPi + IMP | cytosol | 2.4.2.8 | - | -
Inosine 5'-monophosphate phosphohydrolase | H2O + IMP -> Phosphate + H+ + Inosine | cytosol | 3.1.3.5, 3.1.3.5 | - | -
Inosine ribohydrolase | H2O + Inosine <-> D-Ribose + HYXN | cytosol | 3.2.2.1, 3.2.2.2, 3.2.2.8 | - | -
Adenosine ribohydrolase | H2O + Adenosine <-> D-Ribose + Adenine | cytosol | 3.2.2.1, 3.2.2.7, 3.2.2.8 | - | -
Guanosine ribohydrolase | H2O + Guanosine <-> D-Ribose + Guanine | cytosol | 3.2.2.1, 3.2.2.8 | - | -
Xanthosine ribohydrolase | H2O + Xanthosine <-> D-Ribose + XAN | cytosol | 3.2.2.1, 3.2.2.8 | - | -
Xanthine:NAD+ oxidoreductase | H2O + NAD + HYXN <-> NADH + H+ + XAN | cytosol | 1.17.1.4, 1.1.1.204 | - | -
xanthine:NAD+ oxidoreductase | H2O + NAD + XAN -> NADH + H+ + Urate | cytosol | 1.17.1.4, 1.1.1.204 | - | -
XMP:pyrophosphate phosphoribosyltransferase | PRPP + XAN -> PPi + XMP | cytosol | 2.4.2.22, 2.4.2.8 | - | -
IMP:NAD+ oxidoreductase | H2O + NAD + IMP <-> NADH + H+ + XMP | cytosol | 1.1.1.205 | - | -
Xanthosine-5'-phosphate:ammonia ligase (AMP-forming) | ATP + NH3 + XMP <-> PPi + AMP + H+ + GMP | cytosol | 6.3.4.1, 6.3.5.2 | - | -
ATP:(d)GMP phosphotransferase | ATP + GMP <-> ADP + GDP | cytosol | 2.7.4.8 | - | -
Guanosine 5'-monophosphate phosphohydrolase | H2O + GMP -> Phosphate + H+ + Guanosine | cytosol | 3.1.3.5, 3.1.3.5 | - | -
guanosine:orthophosphate ribosyltransferase | Phosphate + H+ + Guanosine <-> Guanine + Ribose 1-phosphate | cytosol | 2.4.2.1, 2.4.2.15 | - | -
GMP:pyrophosphate phosphoribosyltransferase | PRPP + Guanine -> PPi + GMP | cytosol | 2.4.2.7, 2.4.2.8, 2.4.2.22 | - | -
Guanine aminohydrolase | H2O + H+ + Guanine -> NH3 + XAN | cytosol | 3.5.4.3 | - | -
Xanthosine:orthophosphate ribosyltransferase | Phosphate + H+ + Xanthosine <-> XAN + Ribose 1-phosphate | cytosol | 2.4.2.1 | - | -
Adenosine:orthophosphate ribosyltransferase | Phosphate + H+ + Adenosine <-> Adenine + Ribose 1-phosphate | cytosol | 2.4.2.1 | - | -
Deoxyadenosine:orthophosphate ribosyltransferase | Phosphate + H+ + Deoxyadenosine <-> Adenine + deoxyribose-1-phosphate | cytosol | 2.4.2.1, 2.4.2.4 | - | -
Deoxyguanosine:orthophosphate ribosyltransferase | Phosphate + H+ + Deoxyguanosine <-> Guanine + deoxyribose-1-phosphate | cytosol | 2.4.2.1, 2.4.2.4 | - | -
Deoxyinosine:orthophosphate ribosyltransferase | Phosphate + H+ + Deoxyinosine <-> HYXN + deoxyribose-1-phosphate | cytosol | 2.4.2.1, 2.4.2.4 | - | -
inosine:orthophosphate ribosyltransferase | Phosphate + H+ + Inosine <-> HYXN + Ribose 1-phosphate | cytosol | 2.4.2.1, 2.4.2.15 | - | -
Xanthosine-5'-phosphate:L-glutamine amido-ligase (AMP-forming) | H2O + ATP + L-Glutamine + XMP -> PPi + AMP + L-Glutamate + H+ + GMP | cytosol | 6.3.5.2 | - | -
Xanthosine 5'-phosphate phosphohydrolase | H2O + XMP -> Phosphate + H+ + Xanthosine | cytosol | 3.1.3.5, 3.1.3.5 | - | -
IMP 1,2-hydrolase (decyclizing) | H2O + IMP <-> FAICAR | cytosol | 3.5.4.10 | - | -
IMP:L-aspartate ligase (GDP-forming) | GTP + L-Aspartate + IMP <-> Phosphate + GDP + 2 H+ + Adenylosuccinate | cytosol | 6.3.4.4 | - | -
N6-(1,2-Dicarboxyethyl)AMP AMP-lyase | Adenylosuccinate <-> AMP + Fumarate | cytosol | 4.3.2.2 | - | -
1-(5'-Phosphoribosyl)-5-amino-4-(N-succinocarboxamide)-imidazole | SAICAR <-> Fumarate + AICAR | cytosol | 4.3.2.2 | - | -
10-Formyltetrahydrofolate:5'-phosphoribosyl-5-amino-4- | 10-Formyltetrahydrofolate + AICAR -> Tetrahydrofolate + FAICAR | cytosol | 2.1.2.3 | - | -
Adenosine 5'-monophosphate phosphohydrolase | H2O + AMP -> Phosphate + H+ + Adenosine | cytosol | 3.1.3.5, 3.1.3.5 | - | -
ATP:adenosine 5'-phosphotransferase | ATP + Adenosine -> ADP + AMP | cytosol | 2.7.1.20, 2.7.1.74 | - | -
Adenosine aminohydrolase | H2O + H+ + Adenosine -> NH3 + Inosine | cytosol | 3.5.4.4 | - | -
P1,P3-Bis(5'-adenosyl) triphosphate adenylohydrolase | H2O + ApppA -> ADP + AMP | cytosol | 3.6.1.29 | - | -
Guanosine 5'-triphosphate pyrophosphohydrolase | H2O + GTP -> PPi + GMP | cytosol | 3.6.1.8, 3.6.1.19 | - | -
ATP:GTP 3'-pyrophosphotransferase | ATP + GTP -> AMP + Guanosine 5'-triphosphate,3'-diphosphate | cytosol | 2.7.6.5 | - | -
Guanosine 3'-diphosphate 5'-triphosphate 5'-phosphohydrolase | H2O + Guanosine 5'-triphosphate,3'-diphosphate -> Phosphate + H+ + Guanosine 3',5'-bis(diphosphate) | cytosol | 3.6.1.11, 3.6.1.40 | - | -
GTP:pyruvate O2-phosphotransferase | GDP + Phosphoenolpyruvate -> Pyruvate + GTP | cytosol | 2.7.1.40 | - | -
GTP pyrophosphate-lyase (cyclizing) | GTP -> PPi + cGMP | cytosol | 4.6.1.1, 4.6.1.2 | - | -
3'-Phosphoadenylylsulfate nucleotidohydrolase | H2O + 3-phosphoadenylylsulfate -> Adenosine 3-5-bisphosphate + Sulfate + H+ | cytosol | 3.6.1.9, 3.6.2.2 | - | -
ATP:sulfate adenylyltransferase | ATP + Sulfate + H+ -> PPi + APS | cytosol | 2.7.7.4 | - | -
APS:ATP adenylyltransferase | ATP + APS -> Sulfate + H+ + AppppA | cytosol | 2.7.7.53 | - | -
ADP:ATP adenylyltransferase | Phosphate + H+ + AppppA -> ATP + ADP | cytosol | 2.7.7.53 | - | -
P1,P4-Bis(5'-adenosyl) tetraphosphate nucleotidohydrolase | H2O + AppppA -> ATP + AMP | cytosol | 3.6.1.17 | - | -
Inosine 5'-triphosphate pyrophosphohydrolase | H2O + ITP -> PPi + IMP | cytosol | 3.6.1.8, 3.6.1.19 | - | -
(-)-Ureidoglycolate urea-lyase | Ureidoglycolate -> Glyoxalate + Urea | cytosol | 4.3.2.3 | - | -
5-Phosphoribosylamine:pyrophosphate phosphoribosyltransferase | H2O + L-Glutamine + PRPP -> PPi + L-Glutamate + 5-Phosphoribosylamine | cytosol | 2.4.2.14 | - | -
5-Phospho-D-ribosylamine:glycine ligase (ADP-forming) | ATP + Glycine + 5-Phosphoribosylamine -> ADP + Phosphate + H+ + GAR | cytosol | 6.3.4.13 | - | -
10-Formyltetrahydrofolate:5'-phosphoribosylglycinamide | 10-Formyltetrahydrofolate + GAR -> H+ + Tetrahydrofolate + N-Formyl-GAR | cytosol | 2.1.2.2 | - | -
5'-Phosphoribosylformylglycinamide:L-glutamine amido-ligase | H2O + ATP + L-Glutamine + N-Formyl-GAR -> ADP + Phosphate + L-Glutamate + H+ + 5'-Phosphoribosylformylglycinamidine | cytosol | 6.3.5.3 | - | -
2-(Formamido)-N1-(5-phosphoribosyl)acetamidine cyclo-ligase | ATP + 5'-Phosphoribosylformylglycinamidine <-> ADP + Phosphate + H+ + AIR | cytosol | 6.3.3.1 | - | -
P1,P4-Bis(5'-nucleosyl)-tetraphosphate nucleotidohydrolase | H2O + GppppG -> GTP + GMP | cytosol | 3.6.1.17 | - | -
Deoxyadenosine aminohydrolase | H2O + H+ + Deoxyadenosine -> NH3 + Deoxyinosine | cytosol | 3.5.4.4 | - | -
P1,P4-Bis(5'-nucleosyl)-tetraphosphate nucleotidohydrolase | H2O + XppppX -> XMP + XTP | cytosol | 3.6.1.17 | - | -
XTP pyrophosphohydrolase | H2O + XTP -> PPi + XMP | cytosol | 3.6.1.19 | - | -
2'-Deoxyinosine-5'-triphosphate pyrophosphohydrolase | H2O + dITP -> PPi + dIMP | cytosol | 3.6.1.19 | - | -
2',3'-Cyclic AMP 3'-nucleotidohydrolase | H2O + 2',3'-Cyclic AMP -> 3'-AMP | cytosol | 3.1.4.16 | - | -
3'-Adenosine monophosphate phosphohydrolase | H2O + 3'-AMP -> Phosphate + H+ + Adenosine | cytosol | 3.1.3.6 | - | -
1-(5'-Phosphoribosyl)-5-amino-4-imidazolecarboxamide:pyrophosphate | PRPP + 5-Amino-4-imidazolecarboxyamide -> PPi + AICAR | cytosol | 2.4.2.7 | - | -
1-(5-Phosphoribosyl)-5-amino-4-carboxyimidazole:L-aspartate ligase | ATP + L-Aspartate + 5'-Phosphoribosyl-4-carboxy-5-aminoimidazole -> ADP + Phosphate + 2 H+ + SAICAR | cytosol | 6.3.2.6 | - | -
2',3'-Cyclic GMP 3'-nucleotidohydrolase | H2O + 2',3'-Cyclic GMP -> Gp | cytosol | 3.1.4.16 | - | -
Guanosine 3'-phosphate phosphohydrolase | H2O + Gp -> Phosphate + H+ + Guanosine | cytosol | 3.1.3.6 | - | -
5-carboxyamino-1-(5-phospho-D-ribosyl)imidazole carboxymutase | 5'-Phosphoribosyl-4-carboxy-5-aminoimidazole -> H+ + 5-phosphoribosyl-5-carboxyaminoimidazole | cytosol | 5.4.99.18 | - | -
Ribonucleotide reductase: GDP | GDP + trdrd -> H2O + dGDP + trdox | cytosol | 1.17.4.1 | - | -
dATP:pyruvate O2-phosphotransferase | Phosphoenolpyruvate + dGDP -> Pyruvate + dGTP | cytosol | 2.7.1.40 | - | -
2'-Deoxyguanosine 5'-triphosphate pyrophosphohydrolase | H2O + dGTP -> PPi + dGMP | cytosol | 3.6.1.19 | - | -
2'-Deoxyguanosine 5'-monophosphate phosphohydrolase | H2O + dGMP -> Phosphate + H+ + Deoxyguanosine | cytosol | 3.1.3.5, 3.1.3.5 | - | -
dGTP triphosphohydrolase | H+ + Deoxyguanosine + Triphosphate -> H2O + dGTP | cytosol | 3.1.5.1 | - | -
ATP:(d)GMP phosphotransferase | ATP + dGMP <-> ADP + dGDP | cytosol | 2.7.4.12, 2.7.4.8 | - | -
Ribonucleotide reductase: GTP | GTP + trdrd -> H2O + dGTP + trdox | cytosol | 1.17.4.2 | - | -

Subsystem: Purine metabolism